Pathway: Carbon fixation pathways in prokaryotes - Rhizobiales bacterium NRL2
KEGG pathway rbm00720
Organism: Rhizobiales bacterium NRL2 (Prokaryotes > Bacteria > Alphaproteobacteria > unclassified Rhizobiales)
Projected from a reference pathway through KEGG orthologs, so not all of it need apply to this organism.
Class: Metabolism > Energy metabolism

Phosphate acetyltransferase-acetate kinase pathway, acetyl-CoA => acetate (module M00579, complete in this genome)
1. Acetyl-CoA <=> Acetyl phosphate. Acetyl-CoA + Orthophosphate <=> CoA + Acetyl phosphate (R00230, EC 2.3.1.8). Catalysed by phosphate acetyltransferase: TEF_16485.
2. Acetyl phosphate <=> Acetate. ATP + Acetate <=> ADP + Acetyl phosphate (R00315, EC 2.7.2.1). Catalysed by acetate kinase: TEF_16480, TEF_02865, TEF_15835.

Reductive citrate cycle (Arnon-Buchanan cycle) (module M00173, partly present)
1. Acetyl-CoA => Pyruvate. 2 Reduced ferredoxin + Acetyl-CoA + CO2 + 2 H+ <=> 2 Oxidized ferredoxin + Pyruvate + CoA (R01196, EC 1.2.7.11). Catalysed by 2-oxoglutarate/2-oxoacid ferredoxin oxidoreductase subunit alpha: TEF_16165; 2-oxoglutarate/2-oxoacid ferredoxin oxidoreductase subunit beta: TEF_16160.
2. Pyruvate => Phosphoenolpyruvate. ATP + Pyruvate + Orthophosphate <=> AMP + Phosphoenolpyruvate + Diphosphate (R00206, EC 2.7.9.1). Catalysed by pyruvate, orthophosphate dikinase: TEF_03435.
3. Phosphoenolpyruvate => Oxaloacetate. Reaction R00345. No gene is listed for this step.
  Alternative to steps 2-3: Pyruvate => Oxaloacetate. ATP + Pyruvate + HCO3- <=> ADP + Orthophosphate + Oxaloacetate (R00344, EC 6.4.1.1). Catalysed by pyruvate carboxylase: TEF_05140.
4. Oxaloacetate => (S)-Malate. (S)-Malate + NAD+ <=> Oxaloacetate + NADH + H+ (R00342, EC 1.1.1.37). Catalysed by malate dehydrogenase: TEF_19555.
5. (S)-Malate <=> Fumarate. (S)-Malate <=> Fumarate + H2O (R01082, EC 4.2.1.2). Catalysed by fumarate hydratase, class I: TEF_07455; fumarate hydratase, class II: TEF_12945.
6. Fumarate <=> Succinate. Quinone + Succinate <=> Hydroquinone + Fumarate (R02164, EC 1.3.5.1). Catalysed by succinate dehydrogenase flavoprotein subunit: TEF_20230; succinate dehydrogenase iron-sulfur subunit: TEF_20225; succinate dehydrogenase cytochrome b subunit: TEF_20240; succinate dehydrogenase membrane anchor subunit: TEF_20235.
7. Succinate => Succinyl-CoA. ATP + Succinate + CoA <=> ADP + Orthophosphate + Succinyl-CoA (R00405, EC 6.2.1.5). Catalysed by succinyl-CoA synthetase alpha subunit: TEF_19565; succinyl-CoA synthetase beta subunit: TEF_19560.
8. Succinyl-CoA => 2-Oxoglutarate. 2 Reduced ferredoxin + Succinyl-CoA + CO2 + 2 H+ <=> 2 Oxidized ferredoxin + 2-Oxoglutarate + CoA (R01197, EC 1.2.7.11, 1.2.7.3). Catalysed by 2-oxoglutarate/2-oxoacid ferredoxin oxidoreductase subunit alpha: TEF_16165; 2-oxoglutarate/2-oxoacid ferredoxin oxidoreductase subunit beta: TEF_16160.
9. 2-Oxoglutarate => Isocitrate. Isocitrate + NADP+ <=> 2-Oxoglutarate + CO2 + NADPH + H+ (R00267, EC 1.1.1.42). Catalysed by isocitrate dehydrogenase: TEF_03485.
10. Isocitrate => cis-Aconitate. Isocitrate <=> cis-Aconitate + H2O (R01900, EC 4.2.1.3). Catalysed by aconitate hydratase: TEF_08935, TEF_13430.
11. cis-Aconitate => Citrate. Citrate <=> cis-Aconitate + H2O (R01325, EC 4.2.1.3). Catalysed by aconitate hydratase: TEF_08935, TEF_13430.
12. Citrate => (3S)-Citryl-CoA. Reaction R01322. No gene is listed for this step.
13. (3S)-Citryl-CoA => Oxaloacetate + Acetyl-CoA. Reaction R00354. No gene is listed for this step.

Further reactions
  Acetyl-CoA => Malonyl-CoA. ATP + Acetyl-CoA + HCO3- <=> ADP + Orthophosphate + Malonyl-CoA (R00742, EC 6.4.1.2). Catalysed by acetyl-CoA carboxylase, biotin carboxylase subunit: TEF_12385; acetyl-CoA carboxylase carboxyl transferase subunit alpha: TEF_21355; acetyl-CoA carboxylase carboxyl transferase subunit beta: TEF_05175; acetyl-CoA carboxylase biotin carboxyl carrier protein: TEF_20695, TEF_18495, TEF_12390.
  (S)-Methylmalonyl-CoA => (R)-Methylmalonyl-CoA. (R)-Methylmalonyl-CoA <=> (S)-Methylmalonyl-CoA (R02765, EC 5.1.99.1). Catalysed by methylmalonyl-CoA/ethylmalonyl-CoA epimerase: TEF_10610.
  (R)-Methylmalonyl-CoA <=> Succinyl-CoA (R00833, EC 5.4.99.2). Catalysed by methylmalonyl-CoA mutase: TEF_13160.
  L-Malyl-CoA <=> Acetyl-CoA + Glyoxylate (R00473, EC 4.1.3.24). Catalysed by malyl-CoA/(S)-citramalyl-CoA lyase: TEF_05695.
  Propanoyl-CoA => L-erythro-3-Methylmalyl-CoA. Propanoyl-CoA + Glyoxylate <=> L-erythro-3-Methylmalyl-CoA (R00934, EC 4.1.3.24). Catalysed by malyl-CoA/(S)-citramalyl-CoA lyase: TEF_05695.
  L-erythro-3-Methylmalyl-CoA => 2-Methylfumaryl-CoA. L-erythro-3-Methylmalyl-CoA <=> 2-Methylfumaryl-CoA + H2O (R05076, EC 4.2.1.148). Catalysed by 2-methylfumaryl-CoA hydratase: TEF_04290.
  (3S)-Citramalyl-CoA <=> Acetyl-CoA + Pyruvate (R00237, EC 4.1.3.25). Catalysed by malyl-CoA/(S)-citramalyl-CoA lyase: TEF_05695.
  4-Hydroxybutyryl-CoA => Crotonoyl-CoA. 4-Hydroxybutyryl-CoA <=> Crotonoyl-CoA + H2O (R10782, EC 4.2.1.120). Catalysed by 4-hydroxybutyryl-CoA dehydratase / vinylacetyl-CoA-Delta-isomerase: TEF_19955.
  Acetoacetyl-CoA => Acetyl-CoA. 2 Acetyl-CoA <=> CoA + Acetoacetyl-CoA (R00238, EC 2.3.1.16, 2.3.1.9). Catalysed by acetyl-CoA C-acetyltransferase: TEF_18780, TEF_02180, TEF_06685, TEF_02245, TEF_07440, TEF_05470, TEF_01280, TEF_08495, TEF_04130, TEF_13445, TEF_15875.
  Formate + Tetrahydrofolate => 10-Formyltetrahydrofolate. Tetrahydrofolate + Formate + ATP <=> ADP + Orthophosphate + 10-Formyltetrahydrofolate (R00943, EC 6.3.4.3). Catalysed by formate--tetrahydrofolate ligase: TEF_17830.
  10-Formyltetrahydrofolate => 5,10-Methenyltetrahydrofolate. 5,10-Methenyltetrahydrofolate + H2O <=> 10-Formyltetrahydrofolate + H+ (R01655, EC 3.5.4.9). Catalysed by methylenetetrahydrofolate dehydrogenase (NADP+) / methenyltetrahydrofolate cyclohydrolase: TEF_10810.
  5,10-Methenyltetrahydrofolate => 5,10-Methylenetetrahydrofolate. 5,10-Methylenetetrahydrofolate + NADP+ <=> 5,10-Methenyltetrahydrofolate + NADPH (R01220, EC 1.5.1.5). Catalysed by methylenetetrahydrofolate dehydrogenase (NADP+) / methenyltetrahydrofolate cyclohydrolase: TEF_10810.
  5,10-Methylenetetrahydrofolate => 5-Methyltetrahydrofolate. 5-Methyltetrahydrofolate + NAD+ <=> 5,10-Methylenetetrahydrofolate + NADH + H+ (R07168, EC 1.5.1.54). Catalysed by methylenetetrahydrofolate reductase (NADH): TEF_13865, TEF_20170.
  Acetate => Acetyl-CoA. ATP + Acetate + CoA <=> AMP + Diphosphate + Acetyl-CoA (R00235, EC 6.2.1.1). Catalysed by acetyl-CoA synthetase: TEF_09515, TEF_01320, TEF_01590.

Modules complete in this genome
  Phosphate acetyltransferase-acetate kinase pathway, acetyl-CoA => acetate (M00579)
